Organism: Oryza brachyantha
Source: MapMan bin assignment (PLAZA 5.0)

Genes assigned to this bin (6):
- LOC102701677 (tRNA pseudouridine synthase A)
- LOC102720867 (tRNA pseudouridine(38/39) synthase)
- LOC102701179 (tRNA pseudouridine synthase A)
- OB05G18450
- LOC102716769 (putative tRNA pseudouridine synthase)
- OB02G34560

MapMan bin: RNA processing > RNA modification > pseudouridylation > tRNA pseudouridine synthase (TruA)
Identifier: 16.5.3.1
Parent bin: RNA processing > RNA modification > pseudouridylation
